Glycolysis in Gallaecimonas mangrovi HK-28

Genome GCF_003367375.1 (Gammaproteobacteria); 10 of 18 orthologous groups present.

- Glk, Glucokinase (COG0837; EC 2.7.1.2): DW350_RS01975 (WP_115717242.1, 325 aa)
  D-glucose + ATP = D-glucose 6-phosphate + ADP + H(+)
- Pgi, Glucose-6-phosphate isomerase (COG0166; EC 5.3.1.9): DW350_RS04295 (WP_115717688.1, 550 aa)
  alpha-D-glucose 6-phosphate = beta-D-fructose 6-phosphate
- RbsK, 6-phosphofructokinase, ribokinase family (COG0524; EC 2.7.1.11): DW350_RS06290 (WP_115718057.1, 434 aa), DW350_RS10705 (WP_115718863.1, 334 aa)
  beta-D-fructose 6-phosphate + ATP = beta-D-fructose 1,6-bisphosphate + ADP + H(+)
- Fba, Fructose bisphosphate aldolase, class II (COG0191; EC 4.1.2.13): DW350_RS02210 (WP_115717287.1, 354 aa)
  beta-D-fructose 1,6-bisphosphate = D-glyceraldehyde 3-phosphate + dihydroxyacetone phosphate
- TpiA, Triosephosphate isomerase (COG0149; EC 5.3.1.1): DW350_RS11760 (WP_115719052.1, 250 aa)
  D-glyceraldehyde 3-phosphate = dihydroxyacetone phosphate
- GapA, Glyceraldehyde-3-phosphate dehydrogenase (COG0057; EC 1.2.1.12): DW350_RS02200 (WP_115717285.1, 337 aa), DW350_RS08400 (WP_115718432.1, 334 aa), DW350_RS08415 (WP_115718435.1, 478 aa)
  D-glyceraldehyde 3-phosphate + phosphate + NAD(+) = (2R)-3-phospho-glyceroyl phosphate + NADH + H(+)
- Pgk, 3-phosphoglycerate kinase (COG0126; EC 2.7.2.3): DW350_RS02205 (WP_115717286.1, 385 aa)
  (2R)-3-phosphoglycerate + ATP = (2R)-3-phospho-glyceroyl phosphate + ADP
- GpmI, Phosphoglycerate mutase, BPG-independent (COG0696; EC 5.4.2.12): DW350_RS18415 (WP_115720692.1, 508 aa)
  (2R)-2-phosphoglycerate = (2R)-3-phosphoglycerate
- Eno, Enolase (COG0148; EC 4.2.1.11): DW350_RS14230 (WP_115719566.1, 431 aa)
  (2R)-2-phosphoglycerate = phosphoenolpyruvate + H2O
- PykF, Pyruvate kinase (COG0469; EC 2.7.1.40): DW350_RS10330 (WP_115718795.1, 478 aa)
  pyruvate + ATP = phosphoenolpyruvate + ADP + H(+)
Not found in this genome: Hxk (COG5026), OxdD (COG2140), PfkA (COG0205), Pfk2 (COG4809), Fba1 (COG3588), FbaB (COG1830), GpmA (COG0588), ApgM (COG3635)
